Other glycan degradation - Augochlora pura
KEGG pathway apur00511
Organism: Augochlora pura (Eukaryotes > Animals > Insects > Hymenoptera)
The steps and any description are KEGG's general ones. This genome's genes are matched to them by orthology.
Only part of this genome's gene assignments is listed here.
Class: Metabolism > Glycan biosynthesis and metabolism

## Genes
Alpha-man-iib (144472002): alpha-mannosidase [K01191; EC 3.2.1.24]
144468661: hexosaminidase [K14459; EC 3.2.1.52]
